Organism: Oryza alta
Source: MapMan bin assignment (PLAZA 5.0)

Genes assigned to this bin (13):
GWHGAZTO016321, GWHGAZTO017945, GWHGAZTO020724, GWHGAZTO035690, GWHGAZTO037702, GWHGAZTO040488, GWHGAZTO054022, GWHGAZTO068053, GWHGAZTO069561, GWHGAZTO072348, GWHGAZTO073227, GWHGAZTO084625, GWHGAZTO086546

MapMan bin: Multi-process regulation > Rop-GTPase regulatory system > small GTPase (ROP)
Identifier: 27.4.1
Parent bin: Multi-process regulation > Rop-GTPase regulatory system
